Organism: Halomicroarcula marina DT1, genome GCF_024218775.1 (Euryarchaeota); 9 of 12 orthologous groups of one pathway present.

- MetL1, Aspartate kinase (COG0527; EC 2.7.2.4): NJQ44_RS00975 (WP_254272817.1, 391 aa)
- Asd, Aspartate-semialdehyde dehydrogenase (COG0136; EC 1.2.1.11): NJQ44_RS08055 (WP_254274171.1, 345 aa)
- DapA, 4-hydroxy-tetrahydrodipicolinate synthase (COG0329; EC 4.3.3.7): NJQ44_RS06180 (WP_254273808.1, 308 aa), NJQ44_RS17915 (WP_254274577.1, 306 aa), NJQ44_RS19185 (WP_254274507.1, 312 aa)
- DapB, 4-hydroxy-tetrahydrodipicolinate reductase (COG0289; EC 1.17.1.8): NJQ44_RS06175 (WP_254273807.1, 251 aa)
- DapD, Tetrahydrodipicolinate N-succinyltransferase (COG2171; EC 2.3.1.117): NJQ44_RS06170 (WP_254273806.1, 279 aa)
- AbgB, N-acetyldiaminopimelate deacetylase (COG1473; EC 3.5.1.47): NJQ44_RS06550 (WP_254273880.1, 422 aa)
- LysA, Diaminopimelate decarboxylase (COG0019; EC 4.1.1.20): NJQ44_RS06155 (WP_254273803.1, 411 aa)
- LysX, LysW-2-aminoadipate ligase (COG0189; EC 6.3.2.43): NJQ44_RS00910 (WP_254272804.1, 297 aa), NJQ44_RS03155 (WP_254273232.1, 287 aa), NJQ44_RS10035 (WP_254271211.1, 450 aa), NJQ44_RS18700 (WP_254274417.1, 256 aa)
- Lys2b, 2-aminoadipate reductase (COG3320; EC 1.2.1.31): NJQ44_RS13900 (WP_254271950.1, 358 aa)
Not found in this genome: DapF (COG0253), ARO8 (COG1167), Saccharopine reductase (COG1748)

Pathway or system: Lysine biosynthesis.
